Carbon fixation in photosynthetic organisms - Sulfurimonas diazotrophicus
KEGG pathway sdiz00710
Organism: Sulfurimonas diazotrophicus (Prokaryotes > Bacteria > Campylobacterota > Sulfurimonas)
Derived from the reference map by orthology, which does not show that the pathway is active here.
Only part of this genome's gene assignments is listed here.
Class: Metabolism > Energy metabolism

[Reactions]
* 3-Phospho-D-glyceroyl phosphate => D-Glyceraldehyde 3-phosphate. D-Glyceraldehyde 3-phosphate + Orthophosphate + NAD+ <=> 3-Phospho-D-glyceroyl phosphate + NADH + H+ (R01061, EC 1.2.1.12). Catalysed by glyceraldehyde 3-phosphate dehydrogenase (phosphorylating): gap (WCY31_10295).
* D-Glyceraldehyde 3-phosphate + Glycerone phosphate => D-Fructose 1,6-bisphosphate. D-Fructose 1,6-bisphosphate <=> Glycerone phosphate + D-Glyceraldehyde 3-phosphate (R01068, EC 4.1.2.13). Catalysed by fructose-bisphosphate aldolase, class II: fbaA (WCY31_07240).
* D-Fructose 6-phosphate + D-Glyceraldehyde 3-phosphate <=> D-Erythrose 4-phosphate + D-Xylulose 5-phosphate (R01067, EC 2.2.1.1). Catalysed by transketolase: tkt (WCY31_11660).
* D-Erythrose 4-phosphate + Glycerone phosphate => Sedoheptulose 1,7-bisphosphate. Sedoheptulose 1,7-bisphosphate <=> Glycerone phosphate + D-Erythrose 4-phosphate (R01829, EC 4.1.2.13). Catalysed by fructose-bisphosphate aldolase, class II: fbaA.
* Sedoheptulose 7-phosphate + D-Glyceraldehyde 3-phosphate <=> D-Ribose 5-phosphate + D-Xylulose 5-phosphate (R01641, EC 2.2.1.1). Catalysed by transketolase: tkt.
* D-Ribose 5-phosphate <=> D-Ribulose 5-phosphate (R01056, EC 5.3.1.6). Catalysed by ribose 5-phosphate isomerase B: rpiB (WCY31_06155).
* D-Xylulose 5-phosphate => D-Ribulose 5-phosphate. D-Ribulose 5-phosphate <=> D-Xylulose 5-phosphate (R01529, EC 5.1.3.1). Catalysed by ribulose-phosphate 3-epimerase: rpe (WCY31_02225).
* Oxaloacetate => (S)-Malate. (S)-Malate + NAD+ <=> Oxaloacetate + NADH + H+ (R00342, EC 1.1.1.37). Catalysed by malate dehydrogenase: mdh (WCY31_06570).
* Oxaloacetate => Phosphoenolpyruvate. ATP + Oxaloacetate <=> ADP + Phosphoenolpyruvate + CO2 (R00341, EC 4.1.1.49). Catalysed by phosphoenolpyruvate carboxykinase (ATP): pckA (WCY31_02940).
